Organism: Streptococcus periodonticum. Proteins placed by automatic annotation (unreviewed entries).

Member: tRNA-guanosine(34) preQ1 transglycosylase (EC 2.4.2.29). Genes: tgt (EHW89_08490, A0A3S9MTI9)
  7-aminomethyl-7-carbaguanine + guanosine(34) in tRNA = 7-aminomethyl-7-carbaguanosine(34) in tRNA + guanine [RHEA:24104]
Member: S-adenosylmethionine:tRNA ribosyltransferase-isomerase (EC 2.4.99.17). Genes: queA (EHW89_02675, A0A3Q9F2V0)
  7-aminomethyl-7-carbaguanosine(34) in tRNA + S-adenosyl-L-methionine = epoxyqueuosine(34) in tRNA + adenine + L-methionine + 2 H(+) [RHEA:32155]
Member: epoxyqueuosine reductase (EC 1.17.99.6). Genes: queH (EHW89_01245, A0A3S9MPS9)
  epoxyqueuosine(34) in tRNA + AH2 = queuosine(34) in tRNA + A + H2O [RHEA:32159]

Pathway: tRNA-queuosine biosynthesis (trna modification) in Streptococcus periodonticum.
